Teichoic acid biosynthesis - Nocardioides seonyuensis
KEGG pathway nsn00552
Organism: Nocardioides seonyuensis (Prokaryotes > Bacteria > Actinomycetota > Nocardioides)
Genes are placed on KEGG's reference pathway by orthology. The organism may not use every step.
Only part of this genome's gene assignments is listed here.
Class: Metabolism > Glycan biosynthesis and metabolism

[Reactions]
di-trans,poly-cis-Undecaprenyl diphosphate => di-trans,poly-cis-Undecaprenyl phosphate. di-trans,poly-cis-Undecaprenyl diphosphate + H2O <=> di-trans,poly-cis-Undecaprenyl phosphate + Orthophosphate (R05627, EC 3.6.1.27). Catalysed by undecaprenyl-diphosphatase: EXE58_17780.
UDP-N-acetyl-D-glucosamine + di-trans,poly-cis-Undecaprenyl phosphate => N-Acetyl-alpha-D-glucosaminyl-diphospho-ditrans,octacis-undecaprenol. UDP-N-acetyl-D-glucosamine + di-trans,poly-cis-Undecaprenyl phosphate <=> N-Acetyl-alpha-D-glucosaminyl-diphospho-ditrans,octacis-undecaprenol + UMP (R12859, EC 2.7.8.33). Catalysed by UDP-GlcNAc:undecaprenyl-phosphate/decaprenyl-phosphate GlcNAc-1-phosphate transferase: EXE58_14200.
